L-threonine biosynthesis in Legionella quinlivanii

Class: Amino-acid biosynthesis. Proteins placed by automatic annotation (unreviewed entries).

Sub-pathway: L-threonine from L-aspartate
Step 2 of 5: aspartate-semialdehyde dehydrogenase (EC 1.2.1.11). Genes: asd (Lqui_2865, A0A0W0XM17)
  L-aspartate 4-semialdehyde + phosphate + NADP(+) = 4-phospho-L-aspartate + NADPH + H(+) [RHEA:24284]

Not placed at a step:
Other members. Genes: lysAC (Lqui_0047, A0A0W0Y8Y3)
